A KEGG organism pathway
Organism: Empedobacter brevis (Prokaryotes > Bacteria > Bacteroidota > Empedobacter)
Projected from a reference pathway through KEGG orthologs, so not all of it need apply to this organism.

Reactions
beta-Alanine => Pantothenate. ATP + (R)-Pantoate + beta-Alanine <=> AMP + Diphosphate + Pantothenate (R02473, EC 6.3.2.1). Catalysed by pantoate--beta-alanine ligase: F0358_04315.
L-Aspartate => beta-Alanine. L-Aspartate <=> beta-Alanine + CO2 (R00489, EC 4.1.1.11). Catalysed by aspartate 1-decarboxylase: F0358_04320.
3-Aminopropanal => beta-Alanine. 3-Aminopropanal + NAD+ + H2O <=> beta-Alanine + NADH + H+ (R00904, EC 1.2.1.3). Catalysed by aldehyde dehydrogenase (NAD+): F0358_13815.
4-Aminobutyraldehyde => 4-Aminobutanoate. 4-Aminobutyraldehyde + NAD+ + H2O <=> 4-Aminobutanoate + NADH + H+ (R02549, EC 1.2.1.3). Catalysed by aldehyde dehydrogenase (NAD+): F0358_13815.

The pathway described above: beta-Alanine metabolism - Empedobacter brevis
KEGG pathway ebv00410
Class: Metabolism > Metabolism of other amino acids
